One subsystem of EMBL GEMs Caldanaerobius polysaccharolyticus DSM 13641, a genome-scale metabolic model of Caldanaerobius polysaccharolyticus DSM 13641: 4 reactions and 2 genes.
The model file names no subsystems; reactions are grouped by the subsystem or pathway that their identifiers have in BiGG, VMH, KEGG or MetaCyc, so a group may be only a fragment of its pathway.

- ATP + Deamino-NAD+ + L-Glutamine + H2O → AMP + L-Glutamate + H+ + Nicotinamide adenine dinucleotide + Diphosphate in the cytosol. Nicotinate-mononucleotide adenylyltransferase (EC 6.3.5.1), encoded by WP_026487353.1.
- Phosphate + N Ribosylnicotinamide C11H15N2O5 ⇌ H+ + Nicotinamide + Alpha-D-Ribose 1-phosphate in the cytosol. Purine nucleoside phosphorylase (EC 2.4.2.1), encoded by WP_026486007.1.
- H+ + Nicotinate + Alpha-D-Ribose 1-phosphate → Phosphate + Nicotinate D-ribonucleoside in the cytosol. Nucleotide phosphatase (EC 2.4.2.1), encoded by WP_026486007.1.
- ATP + Nicotinate D-ribonucleoside → ADP + H+ + Nicotinate D-ribonucleotide in the cytosol. Nicotinate D-ribonucleotide synthase (ATP) (EC 2.7.1.173), no gene assigned.

Genes: WP_026487353.1, WP_026486007.1

Subsystem: NAD Metabolism